Protein digestion and absorption - Saimiri boliviensis boliviensis (Bolivian squirrel monkey)
KEGG pathway sbq04974
Organism: Saimiri boliviensis boliviensis (Bolivian squirrel monkey) (Eukaryotes > Animals > Mammals > Primates)
The steps and any description are KEGG's general ones. This genome's genes are matched to them by orthology.
Class: Organismal Systems > Digestive system

Protein is a dietary component essential for nutritional homeostasis in humans. Normally, ingested protein undergoes a complex series of degradative processes following the action of gastric, pancreatic and small intestinal enzymes. The result of this proteolytic activity is a mixture of amino acids and small peptides. Amino acids (AAs) are transported into the enterocyte (intestinal epithelial cell) by a variety of AA transporters that are specific for cationic (basic) AA, neutral AA, and anionic (acidic) AA. Small peptides are absorbed into enterocytes by the PEPT1 transporter. Inside enterocytes peptides are hydrolyzed, and the resulting amino acids are released together with those absorbed by AA transporters into blood via multiple, basolateral, AA transporters. Hydrolysis-resistant peptides, however, are transported out of the cells by a basolateral peptide transporter that has not been identified molecularly.

## Interactions and regulation (reference wiring, genes placed by orthology)
- Hydrochloric acid activates 101046858 [PGA].

## Genes
- DPP4 (101041907): dipeptidyl peptidase 4 isoform X1 [K01278; EC 3.4.14.5]
- PRCP (101028738): lysosomal Pro-X carboxypeptidase isoform X1 [K01285; EC 3.4.16.2]
- CPB1 (101037025): carboxypeptidase B [K01291; EC 3.4.17.2]
- CPA2 (101041379): carboxypeptidase A2 [K01298; EC 3.4.17.15]
- CPB2 (101041667): carboxypeptidase B2 [K01300; EC 3.4.17.20]
- 101041600: chymotrypsinogen B [K01310; EC 3.4.21.1]
- 101041923: chymotrypsinogen B2 [K01310; EC 3.4.21.1]
- 101033484: anionic trypsin isoform X2 [K01312; EC 3.4.21.4]
- 101034010: trypsin [K01312; EC 3.4.21.4]
- CELA3B (101051739): chymotrypsin-like elastase family member 3B [K01345; EC 3.4.21.70]
- CELA2A (101051841): chymotrypsin-like elastase family member 2A [K01346; EC 3.4.21.71]
- MME (101046081): neprilysin isoform X2 [K01389; EC 3.4.24.11]
- MEP1A (101050703): meprin A subunit alpha isoform X2 [K01395; EC 3.4.24.18]
- FXYD2 (104650672): sodium/potassium-transporting ATPase subunit gamma isoform X1 [K01538]
- 101035314: sodium/potassium-transporting ATPase subunit alpha-4 [K01539; EC 7.2.2.13]
- ATP1A2 (101035941): sodium/potassium-transporting ATPase subunit alpha-2 [K01539; EC 7.2.2.13]
- ATP1A1 (101041249): sodium/potassium-transporting ATPase subunit alpha-1 [K01539; EC 7.2.2.13]
- ATP1A3 (101044048): sodium/potassium-transporting ATPase subunit alpha-3 [K01539; EC 7.2.2.13]
- ATP1B3 (101028686): sodium/potassium-transporting ATPase subunit beta-3 [K01540]
- ATP1B2 (101044391): sodium/potassium-transporting ATPase subunit beta-2 [K01540]
- ATP1B1 (101053320): sodium/potassium-transporting ATPase subunit beta-1 [K01540]
- 101053553: LOW QUALITY PROTEIN: sodium/potassium-transporting ATPase subunit beta-3-like [K01540]
- ATP1B4 (101053863): protein ATP1B4 isoform X2 [K01540]
- KCNE3 (101042022): potassium voltage-gated channel subfamily E member 3 [K04897]
- KCNK5 (101053696): potassium channel subfamily K member 5 [K04916]
- KCNQ1 (101027953): potassium voltage-gated channel subfamily KQT member 1 [K04926]
- KCNN4 (101043213): intermediate conductance calcium-activated potassium channel protein 4 isoform X1 [K04945]
- KCNJ13 (101050043): inward rectifier potassium channel 13 isoform X1 [K05006]
- SLC6A19 (101048016): sodium-dependent neutral amino acid transporter B(0)AT1 [K05334]
- SLC1A1 (101054091): excitatory amino acid transporter 3 [K05612]
- SLC1A5 (101030700): solute carrier family 1 (neutral amino acid transporter), member 5 [K05616]
- SLC8A1 (101042047): sodium/calcium exchanger 1 isoform X1 [K05849]
- SLC8A3 (101046902): sodium/calcium exchanger 3 isoform X1 [K05849]
- 101046858: pepsin A [K06002; EC 3.4.23.1]
- COL1A2 (101045518): collagen alpha-2(I) chain [K06236]
- COL1A1 (101051510): collagen alpha-1(I) chain isoform X1 [K06236]
- COL4A3 (101034927): collagen alpha-3(IV) chain isoform X1 [K06237]
- COL4A4 (101035241): collagen alpha-4(IV) chain [K06237]
- COL4A5 (101035708): collagen alpha-5(IV) chain isoform X3 [K06237]
- COL4A1 (101038957): collagen alpha-1(IV) chain [K06237]
- COL4A2 (101044518): collagen alpha-2(IV) chain [K06237]
- COL4A6 (101051846): collagen alpha-6(IV) chain [K06237]
- 101029972: collagen alpha-4(VI) chain-like [K06238]
- COL6A1 (101032798): collagen alpha-1(VI) chain [K06238]
- 101050499: collagen alpha-2(VI) chain [K06238]
- 101052318: collagen alpha-6(VI) chain [K06238]
- COL6A3 (101052394): collagen alpha-3(VI) chain [K06238]
- COL6A5 (101053288): collagen alpha-5(VI) chain isoform X1 [K06238]
- SLC3A2 (101035613): 4F2 cell-surface antigen heavy chain [K06519]
- COL18A1 (101033115): collagen alpha-1(XVIII) chain [K06823]
- COL17A1 (101043377): collagen type XVII alpha [K07603]
- COL9A1 (101031035): collagen type IX alpha [K08131]
- COL9A2 (101036456): collagen type IX alpha [K08131]
- COL9A3 (101049177): collagen type IX alpha [K08131]
- COL12A1 (101048832): collagen type XII alpha [K08132]
- COL14A1 (101044962): collagen type XIV alpha [K08133]
- COL15A1 (101030266): collagen type XV alpha [K08135]
- SLC16A10 (101038374): MFS transporter, MCT family, solute carrier family 16 (monocarboxylic acid transporters), member 10 [K08187]
- MEP1B (101032707): meprin A subunit beta [K08606; EC 3.4.24.63]
- CPA1 (101040402): carboxypeptidase A1 [K08779; EC 3.4.17.1]
- CPA3 (101037345): LOW QUALITY PROTEIN: mast cell carboxypeptidase A [K08780; EC 3.4.17.1]
- CTRL (101037521): chymotrypsin-like protease CTRL-1 isoform X2 [K09632; EC 3.4.21.-]
- ACE2 (101045190): angiotensin-converting enzyme 2 [K09708; EC 3.4.17.23]
- SLC9A3 (101035592): solute carrier family 9 (sodium/hydrogen exchanger), member 3 [K12040]
- SLC7A8 (101034381): solute carrier family 7 (L-type amino acid transporter), member 8 [K13781]
- SLC7A7 (101041809): solute carrier family 7 (L-type amino acid transporter), member 7 [K13867]
- SLC7A9 (101028011): solute carrier family 7 (L-type amino acid transporter), member 9/15 [K13868]
- SLC15A1 (101031365): solute carrier family 15 (oligopeptide transporter), member 1 [K14206]
- SLC38A2 (101049653): sodium-coupled neutral amino acid transporter 2 [K14207]
- XPNPEP2 (101039287): xaa-Pro aminopeptidase 2 [K14208; EC 3.4.11.9]
- SLC36A4 (101040966): solute carrier family 36 (proton-coupled amino acid transporter) [K14209]
- SLC36A2 (101046133): solute carrier family 36 (proton-coupled amino acid transporter) [K14209]
- SLC36A1 (101047388): solute carrier family 36 (proton-coupled amino acid transporter) [K14209]
- SLC36A3 (101050782): solute carrier family 36 (proton-coupled amino acid transporter) [K14209]
- SLC3A1 (101029444): neutral and basic amino acid transport protein rBAT [K14210]
- ELN (101028208): elastin [K14211]
- COL13A1 (101043224): collagen alpha-1(XIII) chain [K16617]
- COL7A1 (101042972): collagen type VII alpha [K16628]
- COL21A1 (101042668): collagen type XXI alpha [K16629]
- COL22A1 (101036978): collagen type XXII alpha [K16630]
- COL10A1 (101036038): collagen type X alpha [K19479]
- COL2A1 (101041402): collagen alpha-1(II) chain isoform X1 [K19719]
- COL3A1 (101039232): collagen alpha-1(III) chain [K19720]
- COL5A1 (101036821): collagen alpha-1(V) chain [K19721]
- COL24A1 (101038701): collagen alpha-1(XXIV) chain [K19721]
- COL5A2 (101038922): collagen alpha-2(V) chain [K19721]
- COL11A1 (101040154): collagen alpha-1(XI) chain isoform X1 [K19721]
- COL11A2 (101040948): collagen alpha-2(XI) chain [K19721]
- COL5A3 (101052947): collagen alpha-3(V) chain [K19721]
- COL27A1 (101053502): collagen alpha-1(XXVII) chain isoform X1 [K19721]
- COL8A2 (101047097): collagen type VIII alpha [K23455]
- COL8A1 (101051271): collagen type VIII alpha [K23455]
- COL28A1 (101030250): collagen alpha-1(XXVIII) chain [K23619]
- COL16A1 (101047623): collagen type XVI alpha [K24339]
- COL19A1 (101031558): collagen alpha-1(XIX) chain [K24340]
- COL23A1 (101029177): collagen alpha-1(XXIII) chain [K24355]
- COL25A1 (101028515): collagen alpha-1(XXV) chain [K24356]
- COL20A1 (101050452): collagen type XX alpha [K24357]
- COL26A1 (101042192): collagen type XXVI alpha (EMI domain-containing protein 2) [K24358]
